Aminoacyl-tRNA synthetases in Candidatus Izimaplasma bacterium HR1

Genome GCA_000755705.1 (Mycoplasmota); 20 of 26 orthologous groups present.

- AlaS, Alanyl-tRNA synthetase (COG0013; EC 6.1.1.7): KQ51_01644 (AIO19520.1, 875 aa)
- AsnS, Aspartyl/asparaginyl-tRNA synthetase (COG0017; EC 6.1.1.22): KQ51_00370 (AIO18258.1, 462 aa)
- ArgS, Arginyl-tRNA synthetase (COG0018; EC 6.1.1.19): KQ51_01143 (AIO19020.1, 550 aa)
- AspS, Aspartyl-tRNA synthetase (COG0173; EC 6.1.1.12): KQ51_01151 (AIO19028.1, 582 aa)
- CysS, Cysteinyl-tRNA synthetase (COG0215; EC 6.1.1.16): KQ51_00166 (AIO18069.1, 444 aa)
- GatA, Asp-tRNAAsn/Glu-tRNAGln amidotransferase A subunit or related amidase (COG0154; EC 6.3.5.7): KQ51_01532 (AIO19408.1, 344 aa)
- GRS1, Glycyl-tRNA synthetase (COG0423; EC 6.1.1.14): KQ51_01129 (AIO19006.1, 458 aa)
- HisS, Histidyl-tRNA synthetase (COG0124; EC 6.1.1.21): KQ51_01150 (AIO19027.1, 441 aa)
- IleS, Isoleucyl-tRNA synthetase (COG0060; EC 6.1.1.5): KQ51_01268 (AIO19145.1, 908 aa)
- LeuS, Leucyl-tRNA synthetase (COG0495; EC 6.1.1.4): KQ51_00889 (AIO18769.1, 800 aa)
- LysU, Lysyl-tRNA synthetase (class II) (COG1190; EC 6.1.1.6): KQ51_00338 (AIO18226.1, 496 aa)
- MetG, Methionyl-tRNA synthetase (COG0143; EC 6.1.1.10): KQ51_00177 (AIO18080.1, 643 aa)
- PheS, Phenylalanyl-tRNA synthetase alpha subunit (COG0016; EC 6.1.1.20): KQ51_01733 (AIO19607.1, 345 aa)
- PheT, Phenylalanyl-tRNA synthetase beta subunit (COG0072; EC 6.1.1.20): KQ51_01731 (AIO19605.1, 786 aa)
- ProS, Prolyl-tRNA synthetase (COG0442; EC 6.1.1.15): KQ51_00006 (AIO17910.1, 431 aa)
- SerS, Seryl-tRNA synthetase (COG0172; EC 6.1.1.11): KQ51_00384 (AIO18272.1, 424 aa)
- TrpS, Tryptophanyl-tRNA synthetase (COG0180; EC 6.1.1.2): KQ51_01666 (AIO19542.1, 333 aa)
- TyrS, Tyrosyl-tRNA synthetase (COG0162; EC 6.1.1.1): KQ51_01774 (AIO19648.1, 415 aa)
- ThrS, Threonyl-tRNA synthetase (COG0441; EC 6.1.1.3): KQ51_01740 (AIO19614.1, 677 aa)
- ValS, Valyl-tRNA synthetase (COG0525; EC 6.1.1.9): KQ51_01321 (AIO19198.1, 868 aa)
Not found in this genome: GatB (COG0064), GatC (COG0721), GlyS (COG0751), GlyQ (COG0752), LysS (COG1384), SepRS (COG2024)
